Pathway: Phenazine biosynthesis - Methylorubrum extorquens DM4
KEGG pathway mdi00405
Organism: Methylorubrum extorquens DM4 (Prokaryotes > Bacteria > Alphaproteobacteria > Methylorubrum)
The steps and any description are KEGG's general ones. This genome's genes are matched to them by orthology.
Class: Metabolism > Biosynthesis of other secondary metabolites

Reactions
* (5S,6S)-6-Amino-5-hydroxycyclohexa-1,3-diene-1-carboxylate <=> (1R,6S)-6-Amino-5-oxocyclohex-2-ene-1-carboxylate (R09707, EC 5.3.3.17). Catalysed by trans-2,3-dihydro-3-hydroxyanthranilate isomerase: METDI3430.
* Chorismate => Anthranilate. Chorismate + L-Glutamine <=> Anthranilate + Pyruvate + L-Glutamate (R00986, EC 4.1.3.27). Catalysed by anthranilate synthase component I: trpE (METDI5718); anthranilate synthase component II: trpG (METDI5721).

Compounds on the reference map, across all species
Anthranilate; Chorismate; Pyocyanine; Octanoyl-CoA; Anthraniloyl-CoA; 2-Heptyl-3-hydroxy-quinolone; Phenazine-1,6-dicarboxylic acid; 2-Amino-2-deoxyisochorismate; (5S,6S)-6-Amino-5-hydroxycyclohexa-1,3-diene-1-carboxylate; (1R,6S)-6-Amino-5-oxocyclohex-2-ene-1-carboxylate; 2-Heptyl-4(1H)-quinolone; 5,10-Dihydrophenazine-1-carboxylate; 9-(Dimethylallyl)-5,10-dihydrophenazine-1-carboxylate; 5-Methylphenazine-1-carboxylate; (1R,6R)-1,4,5,5a,6,9-Hexahydrophenazine-1,6-dicarboxylate; (1R,10aS)-1,4,10,10a-Tetrahydrophenazine-1,6-dicarboxylate; (5aS)-5,5a-Dihydrophenazine-1,6-dicarboxylate; (1R,10aS)-1,4,10,10a-Tetrahydrophenazine-1-carboxylate; (10aS)-10,10a-Dihydrophenazine-1-carboxylate; (1R)-1,4,5,10-Tetrahydrophenazine-1-carboxylate; Phenazine-1-carboxylate; (2-Aminobenzoyl)acetyl-CoA; (2-Aminobenzoyl)acetate; (1R,5aS,6R)-4a-Hydroxy-1,4,4a,5,5a,6,9,10a-octahydrophenazine-1,6-dicarboxylate; 5,10-Dihydrophenazine-1,6-dicarboxylate; 5,10-Dihydrophenazine; Phenazine; 1-Hydroxyphenazine; S-Anthraniloyl-L-cysteinyl-protein; S-Octanoyl-L-cysteinyl-protein; 1-(2-Aminophenyl)decane-1,3-dione

Related pathways
* Phenylalanine, tyrosine and tryptophan biosynthesis
